Organism: Rattus norvegicus (translated from human by orthology)
Evidence: text mining, prediction, high-throughput screens or automatic expansion of pathway diagrams; not curated as such by hand

Text-mined or predicted regulation:
- A6HLV7 acts on [this gene product] [REACH; PMID 31825824]
- Rps6ka3 acts on [this gene product] [NetworKIN; PMID 17570479]
- A6HWP9 induces transcription of [this gene product] [ExTRI; PMID 23530060]
- Hhex induces transcription of [this gene product] [GEREDB; PMID 16146628]
- Nr1h4 represses transcription of [this gene product] [GEREDB; PMID 15899888]
- Nr2f1 induces transcription of [this gene product] [ExTRI; PMID 11485565]
- Tfe3 induces transcription of [this gene product] [ExTRI; PMID 9699482]
- Transcription factors without a cited paper, each regulates transcription of [this gene product]: A6K7B1, Bhlhe40, Cebpb, Ep300, Foxa1, Hnf4g, Hsf1, Sp1 [ENCODE-distal]; Egr1 [PAZAR, DoRothEA confidence D]; Nfic [RegNetwork, TRED, DoRothEA confidence D]; Srebf2 [ENCODE-proximal]
- Phosphorylation at Ser12 by A6HLV7 [REACH; PMID 31825824]; Rps6ka3 [KEA; PMID 17570479]

Target: Pklr
Identifier: P12928
Protein name: Pyruvate kinase PKLR